Organism: Aegilops tauschii
Source: MapMan bin assignment (PLAZA 5.0)

Genes assigned to this bin (1):
- AET5Gv20824700

MapMan bin: Coenzyme metabolism > NAD/NADP biosynthesis > de-novo pathway > quinolinate phosphoribosyl transferase
Identifier: 7.9.1.3
Parent bin: Coenzyme metabolism > NAD/NADP biosynthesis > de-novo pathway
